MapMan bin: Coenzyme metabolism > iron-sulfur cluster assembly machinery > mitochondrial ISC system > transfer phase > assembly factor (IBA57)
Species: Zea mays
Database: MapMan bin assignment (PLAZA 5.0)
Identifier: 7.11.2.2.4
Parent bin: Coenzyme metabolism > iron-sulfur cluster assembly machinery > mitochondrial ISC system > transfer phase

Genes assigned to this bin (1):
- LOC100280888 (aminomethyltransferase)
